Organism: Setaria italica
Source: SetariaCyc table of 20230103 (computationally predicted pathway/genome database)

Reaction steps:
1. UDP-α-D-glucose + trans-cinnamate => UDP + trans-cinnamoyl-β-D-glucoside (EC 2.4.1.177)
   enzyme: trans-cinnamate glucosyltransferase, encoded by Seita.5G239500, Seita.4G121700, Seita.3G189800, Seita.3G155100, Seita.3G287800, Seita.3G287700

Genes (6): Seita.5G239500, Seita.4G121700, Seita.3G189800, Seita.3G155100, Seita.3G287800, Seita.3G287700

Pathway name: cinnamate esters biosynthesis

Identifier: PWY-5968
Pathway class: Cinnamate Biosynthesis
Evidence in the reference record: computational

Summary (from the reference record of this pathway):
Fragaria x ananassa fruits accumulate cinnamoyl glucose esters during fruit ripening. These esters may be the precursors of the extensive secondary metabolites that contribute to aroma and flavor of the fully ripe fruits. These glucosides either serves as storage compounds, activated intermediates or as bioactive defense compounds [PMID 17323078]. In Vanilla planifolia cultures, the induction of UDP-glc;trans cinnamic acid glucosyl-transferase happens after 24 hours after being elicited with kinetin [PMID 16668858]. trans-cinnamoyl-β-D-glucoside is an intermediate in the chlorogenic acid biosynthesis of Ipomoea batatas [PMID 6231280].
